Organism: Bifidobacterium ramosum. Proteins placed by automatic annotation (unreviewed entries).

Sub-pathway: GMP from XMP (L-Gln route)
Step 1 of 1: GMP synthase (glutamine-hydrolyzing) (EC 6.3.5.2). Genes: guaA (DSM100688_1540, A0A6L4WYS9)
  XMP + L-glutamine + ATP + H2O = GMP + L-glutamate + AMP + diphosphate + 2 H(+) [RHEA:11680]

Pathway: GMP biosynthesis (purine metabolism) in Bifidobacterium ramosum.
